Pathway: O-Antigen nucleotide sugar biosynthesis - Ferroplasma acidarmanus
KEGG pathway fac00541
Organism: Ferroplasma acidarmanus (Prokaryotes > Archaea > Thermoplasmatota > Ferroplasma)
Derived from the reference map by orthology, which does not show that the pathway is active here.
Class: Metabolism > Glycan biosynthesis and metabolism

dTDP-L-Rha biosynthesis, Glc-1P => dTDP-L-Rha (module M00793, complete in this genome):
1) D-Glucose 1-phosphate => dTDP-glucose. dTTP + D-Glucose 1-phosphate <=> Diphosphate + dTDP-glucose (R02328, EC 2.7.7.24). Catalysed by glucose-1-phosphate thymidylyltransferase: FACI_IFERC01G1942.
2) dTDP-glucose => dTDP-4-oxo-6-deoxy-D-glucose. dTDP-glucose <=> dTDP-4-oxo-6-deoxy-D-glucose + H2O (R06513, EC 4.2.1.46). Catalysed by dTDP-glucose 4,6-dehydratase: FACI_IFERC01G1944.
3) dTDP-4-oxo-6-deoxy-D-glucose <=> dTDP-4-dehydro-beta-L-rhamnose (R06514, EC 5.1.3.13). Catalysed by dTDP-4-dehydrorhamnose 3,5-epimerase: FACI_IFERC01G1945.
4) dTDP-4-dehydro-beta-L-rhamnose => dTDP-L-rhamnose. dTDP-L-rhamnose + NADP+ <=> dTDP-4-dehydro-beta-L-rhamnose + NADPH + H+ (R02777, EC 1.1.1.133). Catalysed by dTDP-4-dehydrorhamnose reductase: FACI_IFERC01G1943.

GDP-D-Rha4N biosynthesis, Fru-6P => GDP-D-Rha4N (module M01006, complete in this genome):
1) D-Fructose 6-phosphate => D-Mannose 6-phosphate. D-Mannose 6-phosphate <=> D-Fructose 6-phosphate (R00772, EC 5.3.1.8). Catalysed by glucose/mannose-6-phosphate isomerase: FACI_IFERC01G1583.
2) D-Mannose 6-phosphate <=> D-Mannose 1-phosphate (R01818, EC 5.4.2.8). Catalysed by phosphomannomutase / phosphoglucomutase: FACI_IFERC01G1623.
3) D-Mannose 1-phosphate <=> GDP-mannose. GTP + D-Mannose 1-phosphate <=> Diphosphate + GDP-mannose (R00885, EC 2.7.7.13). Catalysed by mannose-1-phosphate guanylyltransferase: FACI_IFERC01G1065.
4) GDP-mannose => GDP-4-dehydro-6-deoxy-D-mannose. GDP-mannose <=> GDP-4-dehydro-6-deoxy-D-mannose + H2O (R00888, EC 4.2.1.47). Catalysed by GDPmannose 4,6-dehydratase: FACI_IFERC01G1904.
5) GDP-4-dehydro-6-deoxy-D-mannose => GDP-4-amino-4,6-dideoxy-alpha-D-mannose. GDP-4-amino-4,6-dideoxy-alpha-D-mannose + 2-Oxoglutarate <=> GDP-4-dehydro-6-deoxy-D-mannose + L-Glutamate (R10460, EC 2.6.1.102). Catalysed by perosamine synthetase: FACI_IFERC01G1903.

GDP-DDmanHep biosynthesis, sedoheptulose-7P => GDP-DDmanHep (module M01028, partly present):
1) Sedoheptulose 7-phosphate <=> D-glycero-alpha-D-manno-Heptose 7-phosphate (R09769, EC 5.3.1.28). Catalysed by D-sedoheptulose 7-phosphate isomerase: FACI_IFERC01G0293.
2) D-glycero-alpha-D-manno-Heptose 7-phosphate => D-glycero-alpha-D-manno-Heptose 1,7-bisphosphate. D-glycero-alpha-D-manno-Heptose 7-phosphate + ATP <=> D-glycero-alpha-D-manno-Heptose 1,7-bisphosphate + ADP (R09770, EC 2.7.1.168). Catalysed by D-glycero-alpha-D-manno-heptose-7-phosphate kinase: FACI_IFERC01G0294, FACI_IFERC01G1807.
3) D-glycero-alpha-D-manno-Heptose 1,7-bisphosphate => D-glycero-alpha-D-manno-Heptose 1-phosphate. D-glycero-alpha-D-manno-Heptose 1,7-bisphosphate + H2O <=> D-glycero-alpha-D-manno-Heptose 1-phosphate + Orthophosphate (R09771, EC 3.1.3.83). Catalysed by D-glycero-D-manno-heptose 1,7-bisphosphate phosphatase: FACI_IFERC01G1789.
4) D-glycero-alpha-D-manno-Heptose 1-phosphate => GDP-D-glycero-alpha-D-manno-heptose. Reaction R09772. No gene is listed for this step.

Further reactions:
- UDP-glucose => UDP-glucuronate. UDP-glucose + H2O + 2 NAD+ <=> UDP-glucuronate + 2 NADH + 2 H+ (R00286, EC 1.1.1.22). Catalysed by UDPglucose 6-dehydrogenase: FACI_IFERC01G0027.
- Sedoheptulose 7-phosphate <=> D-glycero-beta-D-manno-Heptose 7-phosphate (R05645, EC 5.3.1.28). Catalysed by D-sedoheptulose 7-phosphate isomerase: FACI_IFERC01G0293.
- D-glycero-beta-D-manno-Heptose 1,7-bisphosphate => D-glycero-beta-D-manno-Heptose 1-phosphate. D-glycero-beta-D-manno-Heptose 1,7-bisphosphate + H2O <=> D-glycero-beta-D-manno-Heptose 1-phosphate + Orthophosphate (R05647, EC 3.1.3.82). Catalysed by D-glycero-D-manno-heptose 1,7-bisphosphate phosphatase: FACI_IFERC01G1789.

Compounds on the reference map, across all species:
UDP-glucose; UDP-N-acetyl-alpha-D-glucosamine; GDP-mannose; D-Glucose 1-phosphate; CMP-N-acetylneuraminate; UDP-glucuronate; D-Ribulose 5-phosphate; UDP-N-acetyl-D-galactosamine; N-Acetylneuraminate; D-Mannose 6-phosphate; GDP-L-fucose; CDP-glucose; D-Mannose 1-phosphate; N-Acetyl-D-mannosamine; dTDP-4-dehydro-beta-L-rhamnose; dTDP-glucose; Ferricytochrome b5; Ferrocytochrome b5; D-Arabinose 5-phosphate; UDP-N-acetyl-D-mannosamine; 3-Deoxy-D-manno-octulosonate; CDP-4-dehydro-6-deoxy-D-glucose; GDP-4-dehydro-6-deoxy-D-mannose; CDP-abequose; UDP-L-rhamnose; UDP-L-iduronate; GDP-6-deoxy-D-talose; GDP-6-deoxy-D-mannose; dTDP-6-deoxy-beta-L-talose; dTDP-L-rhamnose; N-Glycoloyl-neuraminate; CDP-3,6-dideoxy-D-glucose; CDP-3,6-dideoxy-D-mannose; CMP-N-glycoloylneuraminate; UDP-4-dehydro-6-deoxy-D-glucose; CMP-3-deoxy-D-manno-octulosonate; N-Acetyl-D-mannosamine 6-phosphate; dTDP-4-amino-4,6-dideoxy-D-glucose; CDP-4-dehydro-3,6-dideoxy-D-glucose; dTDP-4-amino-4,6-dideoxy-D-galactose; 3-Deoxy-D-manno-octulosonate 8-phosphate; N-Acetyl-alpha-D-glucosamine 1-phosphate; UDP-N-acetyl-2-amino-2-deoxy-D-glucuronate; UDP-2-acetamido-4-dehydro-2,6-dideoxyglucose; UDP-2-acetamido-4-amino-2,4,6-trideoxy-alpha-D-glucose; Sedoheptulose 7-phosphate; dTDP-4-acetamido-4,6-dideoxy-D-glucose; UDP-N-acetyl-D-mannosaminouronate; N-Acetylneuraminate 9-phosphate; ADP-D-glycero-beta-D-manno-heptose; ADP-L-glycero-beta-D-manno-heptose; dTDP-D-fucose; D-glycero-beta-D-manno-Heptose 7-phosphate; D-glycero-beta-D-manno-Heptose 1-phosphate; D-glycero-beta-D-manno-Heptose 1,7-bisphosphate; dTDP-4-oxo-6-deoxy-D-glucose; dTDP-3-oxo-6-deoxy-D-glucose; dTDP-3-amino-3,6-dideoxy-D-glucose; UDP-N-acetyl-D-galactosaminuronic acid; UDP-L-Ara4N; UDP-L-Ara4FN; UDP-L-Ara4O; Undecaprenyl phosphate alpha-L-Ara4FN; Undecaprenyl phosphate alpha-L-Ara4N; CDP-4-dehydro-3,6-dideoxy-D-glucose epimer; CDP-ascarylose; UDP-4-keto-rhamnose; UDP-2,3-diacetamido-2,3-dideoxy-alpha-D-glucuronate; UDP-2,3-diacetamido-2,3-dideoxy-alpha-D-mannuronate; UDP-2-acetamido-2,6-dideoxy-beta-L-arabino-hexos-4-ulose; D-glycero-alpha-D-manno-Heptose 7-phosphate; D-glycero-alpha-D-manno-Heptose 1,7-bisphosphate; D-glycero-alpha-D-manno-Heptose 1-phosphate; GDP-D-glycero-alpha-D-manno-heptose; dTDP-3-amino-3,6-dideoxy-alpha-D-galactopyranose; dTDP-3-dehydro-6-deoxy-alpha-D-galactopyranose; UDP-4-amino-4,6-dideoxy-N-acetyl-beta-L-altrosamine; UDP-2,4-bis(acetamido)-2,4,6-trideoxy-beta-L-altropyranose; 2,4-Bis(acetamido)-2,4,6-trideoxy-beta-L-altropyranose; Pseudaminic acid; CMP-pseudaminic acid; dTDP-3-acetamido-3,6-dideoxy-alpha-D-galactopyranose; UDP-N,N'-diacetylbacillosamine; UDP-2-acetamido-3-amino-2,3-dideoxy-alpha-D-glucuronate; UDP-2-acetamido-2-deoxy-alpha-D-ribo-hex-3-uluronate; dTDP-4-acetamido-4,6-dideoxy-alpha-D-galactose; N,N'-Diacetyllegionaminate; CMP-N,N'-diacetyllegionaminate; 2,4-Diacetamido-2,4,6-trideoxy-D-mannopyranose; GDP-4-dehydro-3,6-dideoxy-alpha-D-mannose; GDP-beta-L-colitose; GDP-4-amino-4,6-dideoxy-alpha-D-mannose; GDP-4-acetamido-4,6-dideoxy-alpha-D-mannose; dTDP-alpha-D-fucofuranose; UDP-2-acetamido-2,6-dideoxy-beta-L-talose; UDP-2-acetamido-2,6-dideoxy-beta-L-lyxo-4-hexulose; UDP-N-acetyl-beta-L-fucosamine; 3-Deoxy-D-glycero-D-galacto-non-2-ulopyranosonate; 3-Deoxy-D-glycero-D-galacto-non-2-ulopyranosonate 9-phosphate; CMP-3-deoxy-D-glycero-D-galacto-non-2-ulopyranosonate; UDP-2-acetamido-2-deoxy-alpha-D-galacturonamide; UDP-2,3-dideoxy-2-acetamido-3-acetamidino-alpha-D-mannuronic acid; UDP-2-acetamido-4-(D-alanylamino)-2,4,6-trideoxy-alpha-D-glucopyranose; UDP-2-acetamido-4-(D-alanylamino)-2,4,6-trideoxy-alpha-D-mannopyranose; 2-Acetamido-4-(D-alanylamino)-2,4,6-trideoxy-D-mannopyranose; 5-N-Acetyl-7-N-(D-alanyl)-legionaminic acid; CMP-5-N-acetyl-7-N-(D-alanyl)-legionaminic acid; UDP-2,4-diacetamido-2,4,6-trideoxy-beta-L-idose; UDP-2,4-diacetamido-2,4,6-trideoxy-beta-L-gulose; 2,4-Diacetamido-2,4,6-trideoxy-beta-L-gulose; 5,7-Diacetamido-3,5,7,9-tetradeoxy-L-glycero-D-galacto-non-2-ulosonic acid; CMP-5,7-diacetamido-3,5,7,9-tetradeoxy-L-glycero-D-galacto-non-2-ulosonic acid; dTDP-3-acetamido-3,6-dideoxy-alpha-D-glucose; UDP-2-acetamido-2,6-dideoxy-alpha-D-galactose; UDP-2-acetamido-2,6-dideoxy-alpha-D-glucose; UDP-2,6-dideoxy-2-acetamidino-beta-L-galactose; UDP-4-amino-4,6-dideoxy-N-acetyl-beta-L-idosamine; GDP-N-formyl-alpha-D-perosamine; UDP-2-acetamido-4-amino-2,4,6-trideoxy-D-galactose; UDP-2-acetamido-2-deoxy-L-altruronic acid; UDP-N-acetyl-alpha-D-xylosamine; UDP-yelosamine

Modules complete in this genome:
- dTDP-L-Rha biosynthesis, Glc-1P => dTDP-L-Rha (M00793)
- GDP-D-Rha4N biosynthesis, Fru-6P => GDP-D-Rha4N (M01006)

Related pathways:
- Pentose phosphate pathway; Fructose and mannose metabolism; Amino sugar and nucleotide sugar metabolism
